Organism: Pontiella desulfatans. Proteins placed by automatic annotation (unreviewed entries).

Sub-pathway: thiamine phosphate from 4-amino-2-methyl-5-diphosphomethylpyrimidine and 4-methyl-5-(2-phosphoethyl)-thiazole
Step 1 of 1: thiamine phosphate synthase (EC 2.5.1.3). Genes: thiE (PDESU_00091, A0A6C2TW40)
  2-[(2R,5Z)-2-carboxy-4-methylthiazol-5(2H)-ylidene]ethyl phosphate + 4-amino-2-methyl-5-(diphosphooxymethyl)pyrimidine + 2 H(+) = thiamine phosphate + CO2 + diphosphate [RHEA:47844]
  4-methyl-5-(2-phosphooxyethyl)-thiazole + 4-amino-2-methyl-5-(diphosphooxymethyl)pyrimidine + H(+) = thiamine phosphate + diphosphate [RHEA:22328]
  2-(2-carboxy-4-methylthiazol-5-yl)ethyl phosphate + 4-amino-2-methyl-5-(diphosphooxymethyl)pyrimidine + 2 H(+) = thiamine phosphate + CO2 + diphosphate [RHEA:47848]

Sub-pathway: thiamine diphosphate from thiamine phosphate
Step 1 of 1: thiamine-phosphate kinase (EC 2.7.4.16). Genes: thiL (PDESU_02915, A0A6C2U4B1)
  thiamine phosphate + ATP = thiamine diphosphate + ADP [RHEA:15913]

Not placed at a step:
Member: phosphomethylpyrimidine synthase (EC 4.1.99.17). Genes: thiC_1 (PDESU_00097, A0A6C2TVK1), thiC_2 (PDESU_03797, A0A6C2U5N1)
  5-amino-1-(5-phospho-beta-D-ribosyl)imidazole + S-adenosyl-L-methionine = 4-amino-2-methyl-5-(phosphooxymethyl)pyrimidine + CO + 5'-deoxyadenosine + formate + L-methionine + 3 H(+) [RHEA:24840]
Member: thiazole synthase (EC 2.8.1.10). Genes: thiG (PDESU_04384, A0A6C2U7G2)
  [ThiS sulfur-carrier protein]-C-terminal-Gly-aminoethanethioate + 2-iminoacetate + 1-deoxy-D-xylulose 5-phosphate = [ThiS sulfur-carrier protein]-C-terminal Gly-Gly + 2-[(2R,5Z)-2-carboxy-4-methylthiazol-5(2H)-ylidene]ethyl phosphate + 2 H2O + H(+) [RHEA:26297]

Pathway: thiamine diphosphate biosynthesis (cofactor biosynthesis) in Pontiella desulfatans.
